Cyanoamino acid metabolism - Tannerella serpentiformis
KEGG pathway toh00460
Organism: Tannerella serpentiformis (Prokaryotes > Bacteria > Bacteroidota > Tannerella)
Genes are placed on KEGG's reference pathway by orthology. The organism may not use every step.
Only part of this genome's gene assignments is listed here.
Class: Metabolism > Metabolism of other amino acids

## Reactions
Glycine <=> L-Serine. 5,10-Methylenetetrahydrofolate + Glycine + H2O <=> Tetrahydrofolate + L-Serine (R00945, EC 2.1.2.1). Catalysed by glycine hydroxymethyltransferase: glyA (BCB71_04250).
